Organism: Homo sapiens

Components:
1. MRPS12 (Small ribosomal subunit protein uS12m, UniProt O15235)
2. MRPS34 (Small ribosomal subunit protein mS34, UniProt P82930)
3. NOA1 (Nitric oxide-associated protein 1, UniProt Q8NC60)
4. MRPS18C (Small ribosomal subunit protein bS18m, UniProt Q9Y3D5)

hu.MAP: huMAP3_04115.1
Evidence: machine learning method evidence used in automatic assertion (ECO:0008004)

Complex: Predicted complex MRPS12-MRPS18C-MRPS34-NOA1
Complex Portal accession: CPX-18876